# Cellular respiration > oxidative phosphorylation > NADH dehydrogenase complex > assembly

Organism: Allium sativum
Source: MapMan bin assignment (PLAZA 5.0)

Cellular respiration > oxidative phosphorylation > NADH dehydrogenase complex > assembly > assembly factor (CIAF1) (2):
Asa4G05914, Asa7G04859

Identifier: 2.4.1.5
Parent bin: Cellular respiration > oxidative phosphorylation > NADH dehydrogenase complex
Child terms with annotated genes: Cellular respiration > oxidative phosphorylation > NADH dehydrogenase complex > assembly > assembly factor (CIAF1) (2)
